One subsystem of Path2Models BMID000000142642, a genome-scale metabolic model of Methylocystis sp. (strain SC2): 3 reactions and 3 genes.
The model assigns no subsystems; reactions are grouped by the KEGG pathway of their KEGG reaction, so a group may be only a fragment of its pathway. Arrows are two-way because the pipeline did not curate directions.

- AH2 + dioxygen + N-acyl-sphinganine <=> N-acylsphingosine + 2 H2O + an oxidized electron acceptor in the intracellular. R06519 (EC 1.14.-.-), encoded by BN69_0791.
- H(+) + UDP + beta-D-glucosyl-(1<->1)-ceramide <=> N-acylsphingosine + UDP-D-glucose(2-) in the intracellular. UDP-glucose:N-acylsphingosine D-glucosyltransferase (EC 2.4.1.80), encoded by BN69_0747 or BN69_1200.
- H2O + beta-D-glucosyl-(1<->1)-ceramide <=> N-acylsphingosine + D-glucopyranose in the intracellular. D-Glucosyl-N-acylsphingosine glucohydrolase (EC 3.2.1.45, 3.2.1.62), encoded by BN69_0747 or BN69_1200.

Subsystem: Sphingolipid metabolism